FMN biosynthesis in Ileibacterium valens

Class: Cofactor biosynthesis. Proteins placed by automatic annotation (unreviewed entries).

Sub-pathway: FMN from riboflavin (ATP route)
Step 1 of 1: riboflavin kinase (EC 2.7.1.26); FAD synthase (EC 2.7.7.2). Genes: BO222_02420 (A0A1U7NI58)
  riboflavin + ATP = FMN + ADP + H(+) [RHEA:14357]
  FMN + ATP + H(+) = FAD + diphosphate [RHEA:17237]
